A KEGG organism pathway
Organism: Sulfolobales archaeon HS-7 (Prokaryotes > Archaea > Thermoproteota > unclassified Sulfolobales)
Projected from a reference pathway through KEGG orthologs, so not all of it need apply to this organism.

[Reactions]
L-Tyrosine <=> 3-(4-Hydroxyphenyl)pyruvate. L-Tyrosine + 2-Oxoglutarate <=> 3-(4-Hydroxyphenyl)pyruvate + L-Glutamate (R00734, EC 2.6.1.1, 2.6.1.9). Catalysed by aspartate aminotransferase: HS7_18810; histidinol-phosphate aminotransferase: HS7_05320.
Prephenate => 3-(4-Hydroxyphenyl)pyruvate. Prephenate + NAD+ <=> 3-(4-Hydroxyphenyl)pyruvate + CO2 + NADH + H+ (R01728, EC 1.3.1.12). Catalysed by chorismate mutase / prephenate dehydrogenase: HS7_06180.

This pathway is Novobiocin biosynthesis - Sulfolobales archaeon HS-7.
KEGG pathway sahs00401
Class: Metabolism > Biosynthesis of other secondary metabolites
